A KEGG organism pathway
Organism: Methylobacterium radiotolerans (Prokaryotes > Bacteria > Alphaproteobacteria > Methylobacterium)
Genes are placed on KEGG's reference pathway by orthology. The organism may not use every step.

[Reaction sequence 1 (genes listed for only part of it)]
1. D-Glyceraldehyde 3-phosphate + Pyruvate <=> 1-Deoxy-D-xylulose 5-phosphate. Pyruvate + D-Glyceraldehyde 3-phosphate <=> 1-Deoxy-D-xylulose 5-phosphate + CO2 (R05636, EC 2.2.1.7). Catalysed by 1-deoxy-D-xylulose-5-phosphate synthase: Mrad2831_3459, Mrad2831_3992.
2. 1-Deoxy-D-xylulose 5-phosphate => 2-C-Methyl-D-erythritol 4-phosphate. 2-C-Methyl-D-erythritol 4-phosphate + NADP+ <=> 1-Deoxy-D-xylulose 5-phosphate + NADPH + H+ (R05688, EC 1.1.1.267). Catalysed by 1-deoxy-D-xylulose-5-phosphate reductoisomerase: Mrad2831_3444.
3. 2-C-Methyl-D-erythritol 4-phosphate => 4-(Cytidine 5'-diphospho)-2-C-methyl-D-erythritol. 2-C-Methyl-D-erythritol 4-phosphate + CTP <=> 4-(Cytidine 5'-diphospho)-2-C-methyl-D-erythritol + Diphosphate (R05633, EC 2.7.7.60). Catalysed by 2-C-methyl-D-erythritol 4-phosphate cytidylyltransferase / 2-C-methyl-D-erythritol 2,4-cyclodiphosphate synthase: Mrad2831_2171.
4. 4-(Cytidine 5'-diphospho)-2-C-methyl-D-erythritol => 2-Phospho-4-(cytidine 5'-diphospho)-2-C-methyl-D-erythritol. 4-(Cytidine 5'-diphospho)-2-C-methyl-D-erythritol + ATP <=> 2-Phospho-4-(cytidine 5'-diphospho)-2-C-methyl-D-erythritol + ADP (R05634, EC 2.7.1.148). Catalysed by 4-diphosphocytidyl-2-C-methyl-D-erythritol kinase: Mrad2831_5351.
5. 2-Phospho-4-(cytidine 5'-diphospho)-2-C-methyl-D-erythritol => 2-C-Methyl-D-erythritol 2,4-cyclodiphosphate. 2-Phospho-4-(cytidine 5'-diphospho)-2-C-methyl-D-erythritol <=> 2-C-Methyl-D-erythritol 2,4-cyclodiphosphate + CMP (R05637, EC 4.6.1.12). Catalysed by 2-C-methyl-D-erythritol 4-phosphate cytidylyltransferase / 2-C-methyl-D-erythritol 2,4-cyclodiphosphate synthase: Mrad2831_2171.
6. 2-C-Methyl-D-erythritol 2,4-cyclodiphosphate => 1-Hydroxy-2-methyl-2-butenyl 4-diphosphate. 2-C-Methyl-D-erythritol 2,4-cyclodiphosphate + 2 Reduced ferredoxin <=> 1-Hydroxy-2-methyl-2-butenyl 4-diphosphate + H2O + 2 Oxidized ferredoxin (R08689, EC 1.17.7.1). Catalysed by (E)-4-hydroxy-3-methylbut-2-enyl-diphosphate synthase: Mrad2831_3931. Alternatively: 1-Hydroxy-2-methyl-2-butenyl 4-diphosphate + H2O + Oxidized flavodoxin <=> 2-C-Methyl-D-erythritol 2,4-cyclodiphosphate + Reduced flavodoxin (R10859, EC 1.17.7.3). Catalysed by (E)-4-hydroxy-3-methylbut-2-enyl-diphosphate synthase: Mrad2831_3931.
7. 1-Hydroxy-2-methyl-2-butenyl 4-diphosphate => Isopentenyl diphosphate. 1-Hydroxy-2-methyl-2-butenyl 4-diphosphate + 2 Reduced ferredoxin + 2 H+ <=> Isopentenyl diphosphate + 2 Oxidized ferredoxin + H2O (R05884, EC 1.17.7.4). Catalysed by 4-hydroxy-3-methylbut-2-en-1-yl diphosphate reductase: Mrad2831_4312.
8. Isopentenyl diphosphate <=> Dimethylallyl diphosphate. Reaction R01123. No gene is listed for this step.

[Reaction sequence 2]
1. Dimethylallyl diphosphate + Isopentenyl diphosphate => Geranyl diphosphate. Dimethylallyl diphosphate + Isopentenyl diphosphate <=> Diphosphate + Geranyl diphosphate (R01658, EC 2.5.1.1). Catalysed by farnesyl diphosphate synthase: Mrad2831_0612; geranylgeranyl diphosphate synthase, type II: Mrad2831_2821.
2. Geranyl diphosphate + Isopentenyl diphosphate => trans,trans-Farnesyl diphosphate. Geranyl diphosphate + Isopentenyl diphosphate <=> Diphosphate + trans,trans-Farnesyl diphosphate (R02003, EC 2.5.1.10). Catalysed by farnesyl diphosphate synthase: Mrad2831_0612; geranylgeranyl diphosphate synthase, type II: Mrad2831_2821.
3. trans,trans-Farnesyl diphosphate + Isopentenyl diphosphate => Geranylgeranyl diphosphate. trans,trans-Farnesyl diphosphate + Isopentenyl diphosphate <=> Diphosphate + Geranylgeranyl diphosphate (R02061, EC 2.5.1.29). Catalysed by geranylgeranyl diphosphate synthase, type II: Mrad2831_2821.

[Further reactions]
Acetyl-CoA <=> Acetoacetyl-CoA. 2 Acetyl-CoA <=> CoA + Acetoacetyl-CoA (R00238, EC 2.3.1.16, 2.3.1.9). Catalysed by acetyl-CoA C-acetyltransferase: Mrad2831_0003, Mrad2831_0689, Mrad2831_4451, Mrad2831_5118, Mrad2831_1059.
trans-Anhydromevalonate 5-phosphate => Isopentenyl phosphate. trans-Anhydromevalonate 5-phosphate <=> Isopentenyl phosphate + CO2 (R12895, EC 4.1.1.126). Catalysed by flavin prenyltransferase: Mrad2831_4730.
1-Hydroxy-2-methyl-2-butenyl 4-diphosphate => Dimethylallyl diphosphate. Dimethylallyl diphosphate + 2 Oxidized ferredoxin + H2O <=> 1-Hydroxy-2-methyl-2-butenyl 4-diphosphate + 2 Reduced ferredoxin + 2 H+ (R08210, EC 1.17.7.4). Catalysed by 4-hydroxy-3-methylbut-2-en-1-yl diphosphate reductase: Mrad2831_4312.
trans,trans-Farnesyl diphosphate => di-trans,poly-cis-Undecaprenyl diphosphate. trans,trans-Farnesyl diphosphate + 8 Isopentenyl diphosphate <=> di-trans,poly-cis-Undecaprenyl diphosphate + 8 Diphosphate (R06447, EC 2.5.1.31). Catalysed by undecaprenyl diphosphate synthase: Mrad2831_0802.
trans,trans-Farnesyl diphosphate => all-trans-Octaprenyl diphosphate. trans,trans-Farnesyl diphosphate + 5 Isopentenyl diphosphate <=> all-trans-Octaprenyl diphosphate + 5 Diphosphate (R09248, EC 2.5.1.90). Catalysed by octaprenyl-diphosphate synthase: Mrad2831_5347.
Geranylgeranyl diphosphate => Phytyl diphosphate. Geranylgeranyl diphosphate + 3 H+ + 3 NADPH <=> Phytyl diphosphate + 3 NADP+ (R02063, EC 1.3.1.83). Catalysed by geranylgeranyl diphosphate/geranylgeranyl-bacteriochlorophyllide a reductase: Mrad2831_1854.

This pathway is Terpenoid backbone biosynthesis - Methylobacterium radiotolerans.
KEGG pathway mrd00900
Class: Metabolism > Metabolism of terpenoids and polyketides
